Organism: Lonicera japonica
Source: MapMan bin assignment (PLAZA 5.0)

Genes assigned to this bin (1):
- Lj3P882T56

MapMan bin: Polyamine metabolism > polyamine conjugation > polyamine N-acetyltransferase (NATA)
Identifier: 8.4.3
Parent bin: Polyamine metabolism > polyamine conjugation
